UDP-β-L-rhamnose biosynthesis

Organism: Musa balbisiana
Source: MbalbisianaCyc enzyme list, placed on PMN pathways by enzyme name (computationally predicted pathway/genome database)

Steps:
1. UDP-α-D-glucose => H2O + UDP-4-dehydro-6-deoxy-α-D-glucose (EC 4.2.1.76; UDP-GLUCOSE-46-DEHYDRATASE-RXN)
   enzyme: UDP-glucose 4,6-dehydratase, encoded by ITC1587_BCHR10_G30166, ITC1587_BCHR3_G08310, ITC1587_BCHR3_G08311, ITC1587_BCHR4_G08626, ITC1587_BCHR4_G09310
2. UDP-4-dehydro-6-deoxy-α-D-glucose <=> UDP-4-dehydro-β-L-rhamnose (EC 5.1.3; RXN-18332)
   enzyme: UDP-4-dehydro-6-deoxy-alpha-D-glucose 3,5-epimerase, encoded by ITC1587_BCHR10_G30166, ITC1587_BCHR3_G08310, ITC1587_BCHR3_G08311, ITC1587_BCHR4_G08626, ITC1587_BCHR4_G09310, ITC1587_BCHR1_G00364, ITC1587_BCHR4_G11290, ITC1587_BCHR5_G12588
3. UDP-4-dehydro-β-L-rhamnose + NADPH + H+ => UDP-β-L-rhamnose + NADP+ (EC 1.1.1; RXN-10740)
   enzyme: UDP-4-keto-rhamnose-4-keto-reductase, encoded by ITC1587_BCHR10_G30166, ITC1587_BCHR3_G08310, ITC1587_BCHR3_G08311, ITC1587_BCHR4_G08626, ITC1587_BCHR4_G09310, ITC1587_BCHR1_G00364, ITC1587_BCHR4_G11290, ITC1587_BCHR5_G12588

Genes (8): ITC1587_BCHR10_G30166, ITC1587_BCHR3_G08310, ITC1587_BCHR3_G08311, ITC1587_BCHR4_G08626, ITC1587_BCHR4_G09310, ITC1587_BCHR1_G00364, ITC1587_BCHR4_G11290, ITC1587_BCHR5_G12588

Identifier: PWY-3261
Synonyms: UDP-L-rhamnose biosynthesis
Pathway class: UDP-sugar Biosynthesis
Part of: UDP-sugars interconversion
Evidence in the reference record: computational

Summary (from the reference record of this pathway):
General Information: L-Rhamnose is a component of the plant cell wall pectic polysaccharides rhamnogalacturonan I and rhamnogalacturonan II and is also present in diverse secondary metabolites incliding anthocyanins, flavonoids and triterpenoids. Rhamnosyl transferases have been shown to utilize UDP-β-L-rhamnose as the donor substrate [PMID 1939145, 15020741], although in mung bean (Vigna radiata), both dTDP-β-L-Rhamnose and UDP-β-L-rhamnose were reported to act as sugar donors for the rhamnosylation of flavonoids [PMID 13864832]. In general UDP-D-glucose is used in plants rather than dTDP-D-glucose as a precursor in the de novo synthesis of L-rhamnose. Pathway Characteristics: Although the biosynthesis of UDP-L-rhamnose from UDP-D-glucose in Arabidopsis is thought to occur in one step through trifunctional enzymes (see reaction UDP-α-D-glucose + NADPH + H+ = UDP-L-rhamnose + NADP+ + H2O) [PMID 11554483], a second route has been postulated which presumes two enzymatic steps: first the conversion of UDP-D-glucose into UDP-4-keto-6-deoxy-L-mannose via an unidentified UDP-D-glucose-4,6-dehydratase followed by a final conversion to UDP-L-rhamnose via NRS/ER, an enzyme which has been shown to be able to catalyse in vitro the conversion of UDP-4-keto-6-deoxy-L-mannose into UDP-L-rhamnose [PMID 15020741]. To date RHM1 (a paralog of MUM4 which has been postulated to have the trifunctional activity mention hereabove) has been shown to possess a dehydratase domain that can catalyze the conversion of UDP-D-glucose into the reaction intermediate UDP-4-dehydro-6-deoxy-D-glucose; the enzyme could not however be fully expressed in E. coli [PMID 16766693].
